Organism: Colwellia psychrerythraea 34H. Proteins placed by automatic annotation (unreviewed entries).

Sub-pathway: L-glutamate and succinate from L-arginine
Step 5 of 5: succinylglutamate desuccinylase (EC 3.5.1.96). Genes: astE (CPS_0633, Q488Y1)
  N-succinyl-L-glutamate + H2O = L-glutamate + succinate [RHEA:15169]

Pathway: L-arginine degradation via AST pathway (amino-acid degradation) in Colwellia psychrerythraea 34H.
